FMN biosynthesis in Roseivirga misakiensis

Class: Cofactor biosynthesis. Proteins placed by automatic annotation (unreviewed entries).

Sub-pathway: FMN from riboflavin (ATP route)
Step 1 of 1: riboflavin kinase (EC 2.7.1.26); FAD synthase (EC 2.7.7.2). Genes: BFP71_16330 (A0A1E5T0T2)
  riboflavin + ATP = FMN + ADP + H(+) [RHEA:14357]
  FMN + ATP + H(+) = FAD + diphosphate [RHEA:17237]
